EMBL GEMs Cribrihabitans marinus DSM 29340: Valine, leucine and isoleucine degradation
Organism: Cribrihabitans marinus DSM 29340
5 reactions and 2 genes.
The model file names no subsystems; reactions are grouped by the subsystem or pathway that their identifiers have in BiGG, VMH, KEGG or MetaCyc, so a group may be only a fragment of its pathway.

1. 3-hydroxyacyl-CoA dehydratase (3-hydroxyisobutyryl-CoA) (mitochondria) (ECOAH12), EC 4.2.1.17
   H2O + 2-Methylprop-2-enoyl-CoA → (S)-3-Hydroxyisobutyryl-CoA  (cytosol)

2. 2 Methylprop 2 enoyl CoA  2 Methylbut 2 enoyl CoA (ECOAH9ir), EC 4.2.1.17
   H2O + Trans-2-Methylbut-2-enoyl-CoA ⇌ (S)-3-Hydroxy-2-methylbutyryl-CoA  (cytosol)
   Genes: WP_092366868.1

3. 3 hydroxyacyl CoA dehydrogenase  2 Methylacetoacetyl CoA (HACD9), EC 1.1.1.35
   NAD+ + (S)-3-Hydroxy-2-methylbutyryl-CoA ⇌ H+ + NADH + 2-Methyl-3-acetoacetyl-CoA  (cytosol)

4. 2-Methylacetyl-CoA thiolase (MACCOAT), EC 2.3.1.9
   CoA + 2-Methyl-3-acetoacetyl-CoA → Acetyl-CoA + Propanoyl-CoA  (cytosol)
   Genes: WP_092368241.1

5. 2-oxoisovalerate dehydrogenase (acylating; 3-methyl-2-oxopentanoate) (OIVD3), EC 1.2.1.25
   (S)-3-Methyl-2-oxopentanoate + CoA + NAD+ → CO2 + NADH + 2-Methylbutanoyl-CoA  (cytosol)

Genes: WP_092366868.1, WP_092368241.1